Tricarboxylic acid cycle in Nocardioides soli

Class: Carbohydrate metabolism. Proteins placed by automatic annotation (unreviewed entries).

Sub-pathway: (S)-malate from fumarate
Step 1 of 1: fumarate hydratase (EC 4.2.1.2). Genes: fumC (FHU40_001583, A0A7W4VU19)
  (S)-malate = fumarate + H2O [RHEA:12460]

Sub-pathway: isocitrate from oxaloacetate
Step 1 of 2: citrate synthase (unknown stereospecificity) (EC 2.3.3.16); citrate (Si)-synthase (EC 2.3.3.1). Genes: FHU40_001796 (A0A7W4VUG2)
  oxaloacetate + acetyl-CoA + H2O = citrate + CoA + H(+) [RHEA:16845]
Step 2 of 2: aconitate hydratase (EC 4.2.1.3). Genes: FHU40_004700 (A0A7W4W0V7)
  citrate = D-threo-isocitrate [RHEA:10336]

Sub-pathway: succinyl-CoA from 2-oxoglutarate (dehydrogenase route)
Step 1 of 1: dihydrolipoyllysine-residue succinyltransferase (EC 2.3.1.61); oxoglutarate dehydrogenase (succinyl-transferring) (EC 1.2.4.2). Genes: FHU40_000564 (A0A7W4VS79)
  N(6)-[(R)-dihydrolipoyl]-L-lysyl-[protein] + succinyl-CoA = N(6)-[(R)-S(8)-succinyldihydrolipoyl]-L-lysyl-[protein] + CoA [RHEA:15213]
  N(6)-[(R)-lipoyl]-L-lysyl-[protein] + 2-oxoglutarate + H(+) = N(6)-[(R)-S(8)-succinyldihydrolipoyl]-L-lysyl-[protein] + CO2 [RHEA:12188]

Sub-pathway: succinate from succinyl-CoA (ligase route)
Step 1 of 1: succinate--CoA ligase (ADP-forming) (EC 6.2.1.5); succinate--CoA ligase (GDP-forming) (EC 6.2.1.4). Genes: sucD (FHU40_001456, A0A7W4VU31), sucC (FHU40_001457, A0A7W4Z199)
  succinate + ATP + CoA = succinyl-CoA + ADP + phosphate [RHEA:17661]
  GTP + succinate + CoA = succinyl-CoA + GDP + phosphate [RHEA:22120]

Not placed at a step:
Other members. Genes: FHU40_002805 (A0A7W4VX93)
